A KEGG organism pathway
Organism: Calditerrivibrio nitroreducens (Prokaryotes > Bacteria > Deferribacterota > Calditerrivibrio)
Genes are placed on KEGG's reference pathway by orthology. The organism may not use every step.

Reaction sequence 1:
1) L-Serine => O-Acetyl-L-serine. L-Serine + Acetyl-CoA <=> O-Acetyl-L-serine + CoA (R00586, EC 2.3.1.30). Catalysed by serine O-acetyltransferase: Calni_0617.
2) O-Acetyl-L-serine + Hydrogen sulfide => L-Cysteine. O-Acetyl-L-serine + Hydrogen sulfide <=> L-Cysteine + Acetate (R00897, EC 2.5.1.47). Catalysed by cysteine synthase: Calni_0436.

Further reactions:
* Hydrogen sulfide => Sulfur. Hydrogen sulfide + 2 Ferricytochrome c <=> Sulfur + 2 Ferrocytochrome c + 2 H+ (R09499, EC 1.8.2.3). Catalysed by sulfide dehydrogenase [flavocytochrome c] flavoprotein chain: Calni_1090.
* Thiosulfate <=> Hydrogen sulfide + Sulfite. Thiosulfate + Menaquinol <=> Sulfite + Hydrogen sulfide + Menaquinone (R10149, EC 1.8.5.5). Catalysed by thiosulfate reductase / polysulfide reductase chain A: Calni_0185.
* L-Homoserine => O-Succinyl-L-homoserine. Succinyl-CoA + L-Homoserine <=> CoA + O-Succinyl-L-homoserine (R01777, EC 2.3.1.46). Catalysed by homoserine O-acetyltransferase/O-succinyltransferase: Calni_1398.

This pathway is Sulfur metabolism - Calditerrivibrio nitroreducens.
KEGG pathway cni00920
Class: Metabolism > Energy metabolism

Modules complete in this genome:
* Cysteine biosynthesis, serine => cysteine (M00021)
